Pathway: Carbapenem biosynthesis - Spiribacter sp. 2438
KEGG pathway spiz00332
Organism: Spiribacter sp. 2438 (Prokaryotes > Bacteria > other Gammaproteobacteria > Spiribacter)
Genes are placed on KEGG's reference pathway by orthology. The organism may not use every step.
Class: Metabolism > Biosynthesis of other secondary metabolites

Carbapenems are broad-spectrum beta-lactam antibiotics, which are often considered as the antibiotics of last resort. A naturally occurring carbapenem, thienamycin, was first discovered in Streptomyces cattleya. This diagram shows how a simple carbapenem, carbapenem-3-carboxylate, is synthesized from malonyl-CoA and pyrroline-5-carboxylate. For structurally complex carbapenems, such as thienamycin, olivanic acid, epi-thienamycin and carbapenems of the OA-6129 group, uncertainty remains about the mechanism and timing for the inversion of the C-5 carbapenam bridgehead, the desaturation of the C-2/C-3 bond and the attachment of the C-2 and C-6 side chains.

## Reactions
  L-Glutamate => L-Glutamyl 5-phosphate. ATP + L-Glutamate <=> ADP + L-Glutamyl 5-phosphate (R00239, EC 2.7.2.11). Catalysed by glutamate 5-kinase: GJ672_07575.
  L-Glutamyl 5-phosphate => L-Glutamate 5-semialdehyde. L-Glutamate 5-semialdehyde + Orthophosphate + NADP+ <=> L-Glutamyl 5-phosphate + NADPH + H+ (R03313, EC 1.2.1.41). Catalysed by glutamate-5-semialdehyde dehydrogenase: GJ672_08120.
